A KEGG organism pathway
Organism: Elizabethkingia ursingii (Prokaryotes > Bacteria > Bacteroidota > Elizabethkingia)
Derived from the reference map by orthology, which does not show that the pathway is active here.

[Reaction sequence 1 (genes listed for only part of it)]
Step 1: D-Glucose 1-phosphate => UDP-glucose. Reaction R00289. No gene is listed for this step.
Step 2: UDP-glucose => Amylose. Reaction R00292. No gene is listed for this step.
Step 3: From the substrate of step 1: D-Glucose 1-phosphate => ADP-glucose. ATP + D-Glucose 1-phosphate <=> Diphosphate + ADP-glucose (R00948, EC 2.7.7.27). Catalysed by glucose-1-phosphate adenylyltransferase: BBD34_17995.
Step 4: ADP-glucose => Amylose. ADP-glucose + Amylose <=> ADP + Amylose (R02421, EC 2.4.1.21). Catalysed by starch synthase: BBD34_05745, BBD34_17990.
Step 5: Amylose <=> Starch (R02110, EC 2.4.1.18). Catalysed by 1,4-alpha-glucan branching enzyme: BBD34_17985.

[Reaction sequence 2]
Step 1: Starch => D-Glucose 1-phosphate. Starch + Orthophosphate <=> Amylose + D-Glucose 1-phosphate (R02111, EC 2.4.1.1). Catalysed by glycogen phosphorylase: BBD34_15350; 4-alpha-glucanotransferase: BBD34_11050.
Step 2: D-Glucose 1-phosphate <=> D-Glucose 6-phosphate (R08639, EC 5.4.2.2). Catalysed by phosphoglucomutase: BBD34_02245.

[Further reactions]
- D-Glucose => D-Glucose 6-phosphate. ATP + D-Glucose <=> ADP + D-Glucose 6-phosphate (R00299, EC 2.7.1.2). Catalysed by glucokinase: BBD34_03595; glucokinase: BBD34_07880.
- alpha,alpha-Trehalose => D-Glucose. alpha,alpha-Trehalose + H2O <=> 2 D-Glucose (R00010, EC 3.2.1.28). Catalysed by alpha,alpha-trehalase: BBD34_01760.
- D-Glucose 6-phosphate <=> D-Fructose 6-phosphate (R00771, EC 5.3.1.9). Catalysed by glucose-6-phosphate isomerase: BBD34_08500.
- Cellobiose => D-Glucose. Cellobiose + H2O <=> 2 D-Glucose (R00306, EC 3.2.1.21). Catalysed by beta-glucosidase: BBD34_03830, BBD34_05490, BBD34_06170, BBD34_15030; beta-glucosidase: BBD34_03010.
- Cellodextrin => Cellobiose + D-Glucose. Cellodextrin + (n-2) H2O <=> (n-2) D-Glucose + Cellobiose (R02887, EC 3.2.1.21). Catalysed by beta-glucosidase: BBD34_03830, BBD34_05490, BBD34_06170, BBD34_15030; beta-glucosidase: BBD34_03010.
- Starch => D-Glucose. Starch + H2O <=> D-Glucose + Starch (R01790, EC 3.2.1.3). Catalysed by glucan 1,4-alpha-glucosidase: BBD34_08015, BBD34_18105.
- Starch <=> Dextrin + Maltose (R02112, EC 3.2.1.1). Catalysed by alpha-amylase: BBD34_07125.
- Maltose => D-Glucose + Amylose. Amylose + n D-Glucose <=> n Maltose (R05196, EC 2.4.1.25). Catalysed by 4-alpha-glucanotransferase: BBD34_11050.
- Dextrin => D-Glucose. Dextrin + H2O <=> D-Glucose + Dextrin (R01791, EC 3.2.1.3). Catalysed by glucan 1,4-alpha-glucosidase: BBD34_08015, BBD34_18105.
- Maltodextrin => Maltose. Maltodextrin + H2O <=> Maltose (R11262, EC 3.2.1.1). Catalysed by alpha-amylase: BBD34_07125.
- D-Fructose => D-Fructose 6-phosphate. ATP + D-Fructose <=> ADP + D-Fructose 6-phosphate (R00760, EC 2.7.1.4). Catalysed by fructokinase: BBD34_10310.
- beta-D-Glucoside => D-Glucose. beta-D-Glucoside + H2O <=> D-Glucose + ROH (R03527, EC 3.2.1.21). Catalysed by beta-glucosidase: BBD34_03830, BBD34_05490, BBD34_06170, BBD34_15030; beta-glucosidase: BBD34_03010.

[Other genes on the map]
- BBD34_01270: glycosyl hydrolase family 5

Name of this pathway: Starch and sucrose metabolism - Elizabethkingia ursingii
KEGG pathway ego00500
Class: Metabolism > Carbohydrate metabolism

[Modules complete in this genome]
- Glycogen biosynthesis, glucose-1P => glycogen/starch (M00854)
